Organism: Theobroma cacao
Source: CocoaCyc enzyme list, placed on PMN pathways by enzyme name (computationally predicted pathway/genome database)

Reactions in order:
1. (S)-(+)-allantoin [out] + H+ [out] => (S)-(+)-allantoin [in] + H+ [in] (location: inner membrane (sensu Gram-negative Bacteria))
   no enzyme is linked to this step in the database
2. (S)-(+)-allantoin + H2O => H+ + allantoate (EC 3.5.2.5)
   enzyme: allantoinase, encoded by Thecc.06G189700
3. 2 H+ + allantoate + H2O => (S)-ureidoglycine + ammonium + CO2 (EC 3.5.3.9)
   enzyme: allantoate amidohydrolase, encoded by Thecc.02G004600
4. (S)-ureidoglycine + H2O => (S)-ureidoglycolate + ammonium (EC 3.5.3.26)
   enzyme: (S)-ureidoglycine aminohydrolase, encoded by Thecc.03G240100
5. 2 H+ + H2O + (S)-ureidoglycolate => 2 ammonium + CO2 + glyoxylate (EC 3.5.1.116)
   enzyme: ureidoglycolate amidohydrolase, encoded by Thecc.04G246600

Genes (4): Thecc.06G189700, Thecc.02G004600, Thecc.03G240100, Thecc.04G246600

The pathway described above is: allantoin degradation to glyoxylate II

Identifier: PWY-5692
Pathway class: Allantoin Degradation
Sub-pathways: allantoin degradation to ureidoglycolate II (ammonia producing)
Evidence in the reference record: experimental
References: PMID 10860551

Summary (from the reference record of this pathway):
As part of the allantoin degradation pathway, allantoate can be converted to S-ureidoglycolate in two routes. In one route (EC 3.5.3.4) the nitrogen is liberated as urea and in the other (EC 3.5.3.9) it is liberated as ammonia (the later route is performed in two steps, via the intermediate a (-)-ureidoglycine). In addition, there are two possible routes from S-ureidoglycolate to glyoxylate: In one route (EC 4.3.2.3) nitrogen is liberated as urea, and the other (EC 3.5.3.19) it is liberated as ammonia. There has been an ongoing debate which of these routes is used by the soy bean plant Glycine max. Early reports found that different cultivars were utilizing different routes [PMID 16664492, 16664133, 16665292, 16666035, 10944160]. Specifically, [PMID 16666035] reported that this plant is the first organism in which the whole pathway proceeds without production of urea, and this pathway is described here. It should be noted that a later study questioned this statement, suggesting that the previous investigations may have been misled by side effects of the enzyme inhibitor used. That study proposed that both cultivars are utilizing the same degradation pathway, in which the route from allantoate to S-ureidoglycolate involves the production of ammonia, while the conversion of S-ureidoglycolate to glyoxylate was carried out by EC 4.3.2.3, resulting in production of urea [PMID 15020640] (see allantoin degradation to glyoxylate III).
